A KEGG organism pathway
Organism: Sulfuritalea hydrogenivorans (Prokaryotes > Bacteria > Betaproteobacteria > Sulfuritalea)
The steps and any description are KEGG's general ones. This genome's genes are matched to them by orthology.

[Genes]
ffH (SUTH_00350): signal recognition particle protein [K03106; EC 3.6.5.4]
secE (SUTH_00645): preprotein translocase subunit SecE [K03073]
secY (SUTH_00678): preprotein translocase subunit SecY [K03076]
secB (SUTH_00716): protein export cytoplasm chaperone protein (SecB,maintains protein to be exported in unfolded state) [K03071]
SUTH_00826: lipoprotein signal peptidase [K03101; EC 3.4.23.36]
SUTH_01376: preprotein translocase subunit SecG [K03075]
lepB (SUTH_02188): signal peptidase I [K03100; EC 3.4.21.89]
secF (SUTH_02719): preprotein translocase subunit SecF [K03074]
SUTH_02720: protein-export membrane protein, SecD/SecF family [K03072]
SUTH_02721: preprotein translocase subunit YajC [K03210]
SUTH_02833: twin arginine targeting protein translocase subunit TatC [K03118]
SUTH_02834: twin arginine-targeting protein translocase TatB [K03117]
tatA (SUTH_02835): twin-arginine translocation protein TatA [K03116]
SUTH_03062: preprotein translocase subunit SecA [K03070; EC 7.4.2.8]
SUTH_03318: signal recognition particle-docking protein FtsY [K03110]
SUTH_03634: preprotein translocase subunit yidC [K03217]

This pathway is Protein export - Sulfuritalea hydrogenivorans.
KEGG pathway shd03060
Class: Genetic Information Processing > Folding, sorting and degradation

The protein export is the active transport of proteins from the cytoplasm to the exterior of the cell, or to the periplasmic compartment in Gram-negative bacteria. The sec dependent pathway is the general protein export system that transports newly synthesized proteins into or across the cell membrane. The translocation channel is formed from a conserved trimeric membrane protein complex, called the Sec61/SecY complex. The twin-arginine translocation (Tat) pathway is another protein transport system that transports folded proteins in bacteria, archaea, and chloroplasts. Many Tat systems comprise three functionally different membrane proteins, TatA, TatB, and TatC, but TatA and TatE seem to have overlapping functions, with TatA having by far the more important role.
